Organism: Litorivicinus lipolyticus IMCC 1097, genome GCF_009650135.1 (Gammaproteobacteria); 5 of 7 orthologous groups of one pathway present.

- NrdD, Anaerobic ribonucleoside-triphosphate reductase (COG1328; EC 1.1.98.6): GH975_RS03555 (WP_153713196.1, 969 aa)
- Dcd, dCTP deaminase (COG0717; EC 3.5.4.13): GH975_RS04185 (WP_153713318.1, 188 aa)
- Dut, dUTP pyrophosphatase (dUTPase) (COG0756; EC 3.6.1.23): GH975_RS01005 (WP_211365857.1, 153 aa)
- ThyA, Thymidylate synthase (COG0207; EC 2.1.1.45): GH975_RS00455 (WP_153712610.1, 298 aa)
- Tmk, Thymidylate kinase (COG0125; EC 2.7.4.9): GH975_RS04345 (WP_153713349.1, 206 aa)
Not found in this genome: Dut2 (COG4508), ThyX (COG1351)

Pathway or system: Thymidylate biosynthesis.
